Organism: Aeromicrobium yanjiei. Proteins placed by automatic annotation (unreviewed entries).

Member: cytochrome-c oxidase (EC 7.1.1.9). Genes: ctaD (GEV26_06695, A0A5Q2ML40)
  4 Fe(II)-[cytochrome c] + O2 + 8 H(+)(in) = 4 Fe(III)-[cytochrome c] + 2 H2O + 4 H(+)(out) [RHEA:11436]

Pathway: oxidative phosphorylation (energy metabolism) in Aeromicrobium yanjiei.
